A KEGG organism pathway
Organism: Nonlabens dokdonensis (Prokaryotes > Bacteria > Bacteroidota > Nonlabens)
Genes are placed on KEGG's reference pathway by orthology. The organism may not use every step.

Reaction sequence 1:
1) Dimethylallyl diphosphate + Isopentenyl diphosphate => Geranyl diphosphate. Dimethylallyl diphosphate + Isopentenyl diphosphate <=> Diphosphate + Geranyl diphosphate (R01658, EC 2.5.1.1). Catalysed by geranylgeranyl diphosphate synthase, type II: DDD_1788.
2) Geranyl diphosphate + Isopentenyl diphosphate => trans,trans-Farnesyl diphosphate. Geranyl diphosphate + Isopentenyl diphosphate <=> Diphosphate + trans,trans-Farnesyl diphosphate (R02003, EC 2.5.1.10). Catalysed by geranylgeranyl diphosphate synthase, type II: DDD_1788.
3) trans,trans-Farnesyl diphosphate + Isopentenyl diphosphate => Geranylgeranyl diphosphate. trans,trans-Farnesyl diphosphate + Isopentenyl diphosphate <=> Diphosphate + Geranylgeranyl diphosphate (R02061, EC 2.5.1.29). Catalysed by geranylgeranyl diphosphate synthase, type II: DDD_1788.

Reaction sequence 2 (genes listed for only part of it):
1) Acetyl-CoA <=> Acetoacetyl-CoA. 2 Acetyl-CoA <=> CoA + Acetoacetyl-CoA (R00238, EC 2.3.1.9). Catalysed by acetyl-CoA C-acetyltransferase: atoB (DDD_2603).
2) Acetoacetyl-CoA + Acetyl-CoA => (S)-3-Hydroxy-3-methylglutaryl-CoA. Reaction R01978. No gene is listed for this step.
3) (S)-3-Hydroxy-3-methylglutaryl-CoA => (R)-Mevalonate. Reaction R02082. No gene is listed for this step.
4) (R)-Mevalonate => (R)-5-Phosphomevalonate. ATP + (R)-Mevalonate <=> ADP + (R)-5-Phosphomevalonate (R02245, EC 2.7.1.36). Catalysed by mevalonate kinase: DDD_1964.
5) (R)-5-Phosphomevalonate => (R)-5-Diphosphomevalonate. Reaction R03245. No gene is listed for this step.
6) (R)-5-Diphosphomevalonate => Isopentenyl diphosphate. ATP + (R)-5-Diphosphomevalonate <=> ADP + Orthophosphate + Isopentenyl diphosphate + CO2 (R01121, EC 4.1.1.33). Catalysed by diphosphomevalonate decarboxylase: mvaD (DDD_1963).
7) Isopentenyl diphosphate <=> Dimethylallyl diphosphate (R01123, EC 5.3.3.2). Catalysed by isopentenyl-diphosphate Delta-isomerase: idi (DDD_2086).

Further reactions:
(S)-3-Hydroxy-3-methylglutaryl-CoA <=> (R)-Mevalonate. (R)-Mevalonate + CoA + 2 NAD+ <=> (S)-3-Hydroxy-3-methylglutaryl-CoA + 2 NADH + 2 H+ (R02081, EC 1.1.1.88). Catalysed by hydroxymethylglutaryl-CoA reductase: hmgA (DDD_2040).
D-Glyceraldehyde 3-phosphate + Pyruvate <=> 1-Deoxy-D-xylulose 5-phosphate. Pyruvate + D-Glyceraldehyde 3-phosphate <=> 1-Deoxy-D-xylulose 5-phosphate + CO2 (R05636, EC 2.2.1.7). Catalysed by 1-deoxy-D-xylulose-5-phosphate synthase: dxs (DDD_1776).
trans,trans-Farnesyl diphosphate => di-trans,poly-cis-Undecaprenyl diphosphate. trans,trans-Farnesyl diphosphate + 8 Isopentenyl diphosphate <=> di-trans,poly-cis-Undecaprenyl diphosphate + 8 Diphosphate (R06447, EC 2.5.1.31). Catalysed by undecaprenyl diphosphate synthase: uppS (DDD_1625).
trans,trans-Farnesyl diphosphate => all-trans-Octaprenyl diphosphate. trans,trans-Farnesyl diphosphate + 5 Isopentenyl diphosphate <=> all-trans-Octaprenyl diphosphate + 5 Diphosphate (R09248, EC 2.5.1.90). Catalysed by octaprenyl-diphosphate synthase: DDD_1946.
S-Farnesyl protein => Protein C-terminal S-farnesyl-L-cysteine. S-Farnesyl protein + H2O <=> Protein C-terminal S-farnesyl-L-cysteine + Peptide (R09845, EC 3.4.24.84). Catalysed by STE24 endopeptidase: DDD_3208.

This pathway is Terpenoid backbone biosynthesis - Nonlabens dokdonensis.
KEGG pathway ndo00900
Class: Metabolism > Metabolism of terpenoids and polyketides

Terpenoids, also known as isoprenoids, are a large class of natural products consisting of isoprene (C5) units. There are two biosynthetic pathways, the mevalonate pathway and the non-mevalonate pathway or the MEP/DOXP pathway, for the terpenoid building blocks: isopentenyl diphosphate (IPP) and dimethylallyl diphosphate (DMAPP). The action of prenyltransferases then generates higher-order building blocks: geranyl diphosphate (GPP), farsenyl diphosphate (FPP), and geranylgeranyl diphosphate (GGPP), which are the precursors of monoterpenoids (C10), sesquiterpenoids (C15), and diterpenoids (C20), respectively. Condensation of these building blocks gives rise to the precursors of sterols (C30) and carotenoids (C40). The MEP/DOXP pathway is absent in higher animals and fungi, but in green plants the MEP/DOXP and mevalonate pathways co-exist in separate cellular compartments. The MEP/DOXP pathway, operating in the plastids, is responsible for the formation of essential oil monoterpenes and linalyl acetate, some sesquiterpenes, diterpenes, and carotenoids and phytol. The mevalonate pathway, operating in the cytosol, gives rise to triterpenes, sterols, and most sesquiterpenes.

Modules complete in this genome:
C10-C20 isoprenoid biosynthesis, bacteria (M00364)
